A KEGG organism pathway
Organism: Brochothrix thermosphacta (Prokaryotes > Bacteria > Bacilli > Brochothrix)
Genes are placed on KEGG's reference pathway by orthology. The organism may not use every step.

[Interactions and regulation (reference wiring, genes placed by orthology)]
  CNY62_09260 [iscS]/CNY62_09945 [iscS] activates CNY62_09265 [thiI].

[Genes]
  CNY62_09260: cysteine desulfurase [K04487; EC 2.8.1.7]
  CNY62_09945: cysteine desulfurase [K04487; EC 2.8.1.7]
  CNY62_09950: tRNA 2-thiouridine(34) synthase MnmA [K00566; EC 2.8.1.13]
  CNY62_09265: tRNA 4-thiouridine(8) synthase ThiI [K03151; EC 2.8.1.4]

This pathway is Sulfur relay system - Brochothrix thermosphacta.
KEGG pathway bths04122
Class: Genetic Information Processing > Folding, sorting and degradation
